Organism: Paenimyroides baculatum. Proteins placed by automatic annotation (unreviewed entries).

Other members. Genes: lspA (F0460_10420, A0A5M6CGK8)

Pathway: lipoprotein biosynthesis (signal peptide cleavage) (protein modification) in Paenimyroides baculatum.
